# Pyruvate metabolism - Sitophilus oryzae (rice weevil)
KEGG pathway soy00620
Organism: Sitophilus oryzae (rice weevil) (Eukaryotes > Animals > Insects > Coleoptera)
Projected from a reference pathway through KEGG orthologs, so not all of it need apply to this organism.
Class: Metabolism > Carbohydrate metabolism

## Pyruvate oxidation, pyruvate => acetyl-CoA (module M00307, complete in this genome)
1) Pyruvate + Thiamin diphosphate => 2-(alpha-Hydroxyethyl)thiamine diphosphate. Pyruvate + Thiamin diphosphate <=> 2-(alpha-Hydroxyethyl)thiamine diphosphate + CO2 (R00014, EC 1.2.4.1). Catalysed by pyruvate dehydrogenase E1 component subunit alpha: 115875728, 115883724; pyruvate dehydrogenase E1 component subunit beta: 115874741, 115889617.
2) 2-(alpha-Hydroxyethyl)thiamine diphosphate + Enzyme N6-(lipoyl)lysine <=> [Dihydrolipoyllysine-residue acetyltransferase] S-acetyldihydrolipoyllysine + Thiamin diphosphate (R03270, EC 1.2.4.1). Catalysed by pyruvate dehydrogenase E1 component subunit alpha: 115875728, 115883724; pyruvate dehydrogenase E1 component subunit beta: 115874741, 115889617.
3) [Dihydrolipoyllysine-residue acetyltransferase] S-acetyldihydrolipoyllysine <=> Acetyl-CoA + Enzyme N6-(dihydrolipoyl)lysine. Acetyl-CoA + Enzyme N6-(dihydrolipoyl)lysine <=> CoA + [Dihydrolipoyllysine-residue acetyltransferase] S-acetyldihydrolipoyllysine (R02569, EC 2.3.1.12). Catalysed by pyruvate dehydrogenase E2 component (dihydrolipoyllysine-residue acetyltransferase): muc (115879491).
- Alternative to steps 1-3: Pyruvate => Acetyl-CoA. Pyruvate + CoA + NAD+ <=> Acetyl-CoA + CO2 + NADH + H+ (R00209, EC 1.2.1.104). Catalysed by pyruvate dehydrogenase E1 component subunit alpha: 115875728, 115883724; pyruvate dehydrogenase E1 component subunit beta: 115874741, 115889617; dihydrolipoyl dehydrogenase: 115877763; pyruvate dehydrogenase E2 component (dihydrolipoyllysine-residue acetyltransferase): muc.
4) Enzyme N6-(dihydrolipoyl)lysine <=> Enzyme N6-(lipoyl)lysine. Enzyme N6-(dihydrolipoyl)lysine + NAD+ <=> Enzyme N6-(lipoyl)lysine + NADH + H+ (R07618, EC 1.8.1.4). Catalysed by dihydrolipoyl dehydrogenase: 115877763.

## Further reactions
- (S)-Malate <=> Pyruvate + CO2. (S)-Malate + NADP+ <=> Pyruvate + CO2 + NADPH + H+ (R00216, EC 1.1.1.40). Catalysed by malate dehydrogenase (oxaloacetate-decarboxylating)(NADP+): Men-b (115886819), 115886866.
- Oxaloacetate <=> (S)-Malate. (S)-Malate + NAD+ <=> Oxaloacetate + NADH + H+ (R00342, EC 1.1.1.37). Catalysed by malate dehydrogenase: Mdh1 (115891764); malate dehydrogenase: 115874544, Mdh2 (115876058), 115877691, 115886577, 115889789, 115891644.
- Phosphoenolpyruvate => Pyruvate. ATP + Pyruvate <=> ADP + Phosphoenolpyruvate (R00200, EC 2.7.1.40). Catalysed by pyruvate kinase: 115882840, 115887647.
- Acetyl phosphate => Acetate. Acetyl phosphate + H2O <=> Acetate + Orthophosphate (R00317, EC 3.6.1.7). Catalysed by acylphosphatase: 115881574, 115885579.
- Acetate <=> Acetyl adenylate. ATP + Acetate <=> Diphosphate + Acetyl adenylate (R00316, EC 6.2.1.1). Catalysed by acetyl-CoA synthetase: AcCoAS (115889868).
- Acetyl adenylate <=> Acetyl-CoA. Acetyl adenylate + CoA <=> AMP + Acetyl-CoA (R00236, EC 6.2.1.1). Catalysed by acetyl-CoA synthetase: AcCoAS.
- Acetyl-CoA => Acetoacetyl-CoA. 2 Acetyl-CoA <=> CoA + Acetoacetyl-CoA (R00238, EC 2.3.1.9). Catalysed by acetyl-CoA C-acetyltransferase: Acat2 (115876785), Acat1 (115891579).
- Pyruvate => Oxaloacetate. ATP + Pyruvate + HCO3- <=> ADP + Orthophosphate + Oxaloacetate (R00344, EC 6.4.1.1). Catalysed by pyruvate carboxylase: 115878399.
- Acetyl-CoA => Malonyl-CoA. ATP + Acetyl-CoA + HCO3- <=> ADP + Orthophosphate + Malonyl-CoA (R00742, EC 6.4.1.2). Catalysed by acetyl-CoA carboxylase / biotin carboxylase 1: 115890825.
- Phosphoenolpyruvate => Pyruvate. Nucleoside triphosphate + Pyruvate <=> NDP + Phosphoenolpyruvate (R02320, EC 2.7.1.40). Catalysed by pyruvate kinase: 115882840, 115887647.
- Oxaloacetate <=> Phosphoenolpyruvate. GTP + Oxaloacetate <=> GDP + Phosphoenolpyruvate + CO2 (R00431, EC 4.1.1.32). Catalysed by phosphoenolpyruvate carboxykinase (GTP): 115881205.
- Oxaloacetate <=> Phosphoenolpyruvate. ITP + Oxaloacetate <=> IDP + Phosphoenolpyruvate + CO2 (R00726, EC 4.1.1.32). Catalysed by phosphoenolpyruvate carboxykinase (GTP): 115881205.
- (S)-Malate <=> Fumarate. (S)-Malate <=> Fumarate + H2O (R01082, EC 4.2.1.2). Catalysed by fumarate hydratase, class II: 115876274, 115876294.
- (S)-Lactate <=> Pyruvate. (S)-Lactate + NAD+ <=> Pyruvate + NADH + H+ (R00703, EC 1.1.1.27). Catalysed by L-lactate dehydrogenase: 115874230, 115874232.
- Ethanol <=> Acetaldehyde. Ethanol + NADP+ <=> Acetaldehyde + NADPH + H+ (R00746, EC 1.1.1.2). Catalysed by alcohol dehydrogenase (NADP+): 115884844, 115885323, 115885356, 115885409, 115885433, 115885434, 115885435, 115885436, 115885437, 115885439, 115885453, 115889229.
- Acetaldehyde <=> Acetate. Acetaldehyde + NAD+ + H2O <=> Acetate + NADH + H+ (R00710, EC 1.2.1.3). Catalysed by aldehyde dehydrogenase (NAD+): 115882648, 115884540, 115888814; aldehyde dehydrogenase family 7 member A1: Aldh7A1 (115879577).
- Ethanol <=> Acetaldehyde. Ethanol + NAD+ <=> Acetaldehyde + NADH + H+ (R00754, EC 1.1.1.1). Catalysed by S-(hydroxymethyl)glutathione dehydrogenase / alcohol dehydrogenase: Fdh (115884061).
- (R)-S-Lactoylglutathione => (R)-Lactate. (R)-S-Lactoylglutathione + H2O <=> Glutathione + (R)-Lactate (R01736, EC 3.1.2.6). Catalysed by hydroxyacylglutathione hydrolase: 115887758.
- (R)-Lactaldehyde <=> Methylglyoxal. (R)-Lactaldehyde + NAD+ <=> Methylglyoxal + NADH + H+ (R02527, EC 1.1.1.79). Catalysed by glyoxylate/hydroxypyruvate reductase: 115884199.
- (R)-S-Lactoylglutathione <=> Methylglyoxal. (R)-S-Lactoylglutathione <=> Glutathione + Methylglyoxal (R02530, EC 4.4.1.5). Catalysed by lactoylglutathione lyase: 115881753.

## Other genes on the map
- 115888627: fumarylacetoacetate hydrolase domain-containing protein 2-like [K29029; EC 5.3.2.2]
- 115891853: LOW QUALITY PROTEIN: fumarylacetoacetate hydrolase domain-containing protein 2-like [K29029; EC 5.3.2.2]

## Modules complete in this genome
- Pyruvate oxidation, pyruvate => acetyl-CoA (M00307)
